One subsystem of Path2Models BMID000000141403, a genome-scale metabolic model of Burkholderia ambifaria (strain MC40-6): 21 reactions and 48 genes.
The model assigns no subsystems; reactions are grouped by the KEGG pathway of their KEGG reaction, so a group may be only a fragment of its pathway. Arrows are two-way because the pipeline did not curate directions.

- H2O + crotonoyl-CoA(4-) <=> (S)-3-hydroxybutanoyl-CoA(4-) in the intracellular. (S)-3-Hydroxybutanoyl-CoA hydro-lyase (EC 4.2.1.-, 4.2.1.116, 4.2.1.17, 4.2.1.55), encoded by BamMC406_0474 or BamMC406_2823 or MetaCyc_GH38_6131_MONOMER or MetaCyc_GH38_3537_MONOMER or MetaCyc_GH38_4051_MONOMER or MetaCyc_GH38_4498_MONOMER or MetaCyc_GH38_4976_MONOMER or MetaCyc_GH38_4977_MONOMER or MetaCyc_GH38_5197_MONOMER or MetaCyc_GH38_486_MONOMER or MetaCyc_GH38_489_MONOMER or MetaCyc_GH38_2209_MONOMER or MetaCyc_GH38_2707_MONOMER or MetaCyc_GH38_2895_MONOMER.
- H2O + 4-nitrophenyl phosphate <=> H(+) + 4-nitrophenolate + phosphate in the intracellular. 4-Nitrophenyl phosphate phosphohydrolase (EC 3.1.3.1, 3.1.3.2, 3.1.3.41), encoded by BamMC406_4384.
- diphosphate(3-) + anthraniloyl-CoA(4-) + AMP <=> CoA + anthranilate + ATP in the intracellular. Anthranilate:CoA ligase (AMP-forming) (EC 6.2.1.32), encoded by BamMC406_5523.
- 3 H(+) + NADH(2-) + anthranilate + dioxygen <=> CO(2) + NH4(+) + catechol + NAD(+) in the intracellular. Anthranilate,NADH:oxygen oxidoreductase (1,2-hydroxylating, deaminating, decarboxylating) (EC 1.14.12.1), encoded by BamMC406_3667 or BamMC406_3668 or BamMC406_3669 or BamMC406_3670 or BamMC406_4558 or BamMC406_4570.
- 3 H(+) + anthranilate + dioxygen + NADPH <=> CO(2) + NH4(+) + catechol + NADP(+) in the intracellular. Anthranilate,NADPH:oxygen oxidoreductase (1,2-hydroxylating, deaminating, decarboxylating) (EC 1.14.12.1), encoded by BamMC406_3667 or BamMC406_3668 or BamMC406_3669 or BamMC406_3670 or BamMC406_4558 or BamMC406_4570.
- H(+) + phenylglyoxylate <=> CO(2) + benzaldehyde in the intracellular. benzoylformate carboxy-lyase (benzaldehyde-forming) (EC 4.1.1.7), encoded by BamMC406_2502 or MetaCyc_GH38_2572_MONOMER.
- H2O + benzaldehyde + NAD(+) <=> 2 H(+) + NADH(2-) + benzoate in the intracellular. Benzaldehyde:NAD+ oxidoreductase (EC 1.17.1.4, 1.2.1.21, 1.2.1.24, 1.2.1.28, 1.2.1.29, 1.2.1.3, 1.2.1.36, 1.2.1.39, 1.2.1.5, 1.2.1.64, 1.5.1.12), encoded by BamMC406_2501 or BamMC406_6305.
- H2O + Benzoyl phosphate <=> 2 H(+) + benzoate + phosphate in the intracellular. Benzoyl phosphate phosphohydrolase (EC 3.6.1.7), encoded by BamMC406_5419.
- 2 H2O + benzonitrile <=> NH4(+) + benzoate in the intracellular. Nitrile aminohydrolase (EC 3.5.5.1, 3.5.5.5, 3.5.5.7), encoded by BamMC406_0620 or BamMC406_0658.
- H2O + benzamide <=> NH4(+) + benzoate in the intracellular. Acylamide aminohydrolase (EC 3.5.1.13, 3.5.1.4, 3.5.5.1), encoded by BamMC406_0202 or BamMC406_2583 or BamMC406_3449 or BamMC406_3518 or BamMC406_4547 or BamMC406_6117 or BamMC406_6261.
- H2O + benzaldehyde + NADP(+) <=> 2 H(+) + benzoate + NADPH in the intracellular. benzaldehyde:NADP+ oxidoreductase (EC 1.2.1.28, 1.2.1.5, 1.2.1.7), encoded by BamMC406_2501 or BamMC406_6305.
- H2O + 4-hydroxybenzaldehyde + NAD(+) <=> 2 H(+) + NADH(2-) + 4-hydroxybenzoate in the intracellular. 4-hydroxybenzaldehyde:NAD+ oxidoreductase (EC 1.17.1.4, 1.2.1.28, 1.2.1.64, 1.2.1.67), encoded by BamMC406_2501 or BamMC406_6305.
- H2O + NADP(+) + 4-hydroxybenzaldehyde <=> 2 H(+) + 4-hydroxybenzoate + NADPH in the intracellular. 4-Hydroxybenzaldehyde:NADP+ oxidoreductase (EC 1.2.1.-, 1.2.1.64, 1.2.1.7), encoded by BamMC406_2501 or BamMC406_6305.
- H2O + 3,4-dihydroxybenzoate + formaldehyde + NAD(+) <=> H(+) + NADH(2-) + dioxygen + vanillate in the intracellular. vanillate:oxygen oxidoreductase (demethylating) (EC 1.14.13.82), encoded by BamMC406_3527 or BamMC406_5124 or BamMC406_5125 or BamMC406_5126 or BamMC406_5676 or MetaCyc_GH38_5202_MONOMER or MetaCyc_GH38_5204_MONOMER.
- H2O + vanillin + NAD(+) <=> 2 H(+) + NADH(2-) + vanillate in the intracellular. vanillin:NAD oxidoreductase (EC 1.2.1.67), encoded by MetaCyc_GH38_5547_MONOMER.
- H(+) + cob(I)alamin + vanillate <=> 3,4-dihydroxybenzoate + Methylcobalamin in the intracellular. R07668 (EC 2.1.1.-), encoded by BamMC406_3527 or BamMC406_5124 or BamMC406_5125 or BamMC406_5126 or BamMC406_5676.
- 3,4-dihydroxybenzoate + 5-methyltetrahydrofolate(2-) <=> (6S)-5,6,7,8-tetrahydrofolate + vanillate in the intracellular. RXN-2.c (EC 2.1.1.-), encoded by BamMC406_3527 or BamMC406_5124 or BamMC406_5125 or BamMC406_5126 or BamMC406_5676.
- H2O + NADP(+) + formaldehyde + 2,2',3-trihydroxy-3'-methoxy-5,5'-dicarboxybiphenyl <=> H(+) + 5,5'-dehydrodivanillate + dioxygen + NADPH in the intracellular. 5,5'-dehydrodivanillate,NADPH:oxygen oxidoreductase (demethylating), encoded by BamMC406_5678.
- H(+) + 4-hydroxyphenylglyoxylate <=> CO(2) + 4-hydroxybenzaldehyde in the intracellular. 4-Hydroxybenzoylformate carboxy-lyase (EC 4.1.1.7), encoded by BamMC406_2502 or MetaCyc_GH38_2572_MONOMER.
- H2O + benzonitrile <=> benzamide in the intracellular. benzamide hydro-lyase (EC 4.2.1.84), encoded by BamMC406_6257 or BamMC406_6258.
- pyrogallol + 1,2,3,5-tetrahydroxybenzene <=> phloroglucinol + 1,2,3,5-tetrahydroxybenzene in the intracellular. 1,2,3,5-Tetrahydroxybenzene:1,2,3-trihydroxybenzene hydroxytransferase (EC 1.97.1.2), encoded by MetaCyc_GH38_5370_MONOMER.

Subsystem: Aminobenzoate degradation